# Quorum sensing - Aurantimicrobium minutum
KEGG pathway amin02024
Organism: Aurantimicrobium minutum (Prokaryotes > Bacteria > Actinomycetota > Aurantimicrobium)
The steps and any description are KEGG's general ones. This genome's genes are matched to them by orthology.
Class: Cellular Processes > Cellular community - prokaryotes

Quorum sensing (QS) is a regulatory system that allows bacteria to share information about cell density and adjust gene expression accordingly. All QS bacteria produce and release chemical signal molecules called autoinducers (AIs) that increase in concentration as a function of cell density. The most commonly studied AIs belong to one of the following three categories: acylated homoserine lactones, also referred to as AI-1, used by Gram-negative bacteria; peptide signals, used by Gram-positive bacteria; and AI-2, used by both Gram-negative and Gram-positive bacteria. QS can be divided into at least 4 steps: production of AIs by the bacterial cell; release of AIs, either actively or passively, into the surrounding environment; recognition of AIs by specific receptors; and leading to changes in gene regulation once they exceed a threshold concentration. The processes controlled by QS include virulence, competence, conjugation, antibiotic production, motility, sporulation, and biofilm formation.

Genes:
AUMI_15480: anthranilate synthase component I [K01657; EC 4.1.3.27]
AUMI_16600: 3-deoxy-D-arabino-heptulosonate-7-phosphate synthase [K01626; EC 2.5.1.54]
AUMI_111740: Extracellular ligand-binding receptor [K01999]
AUMI_111730: branched-chain amino acid transporter [K01999]
AUMI_111720: branched-chain amino acid transporter [K01999]
AUMI_111650: branched-chain amino acid transporter [K01997]
AUMI_111640: inner-membrane translocator [K01998]
AUMI_111630: branched-chain amino acid transporter [K01995]
AUMI_111620: branched-chain amino acid transporter [K01996]
AUMI_12370: Fibronectin type III domain protein [K20276]
AUMI_16630: long-chain acyl-CoA synthetase [K01897; EC 6.2.1.3]
AUMI_10860: pyrimidine reductase, riboflavin biosynthesis [K11752; EC 3.5.4.26, 1.1.1.193]
AUMI_113540: Uncharacterized protein conserved in bacteria [K09936]
AUMI_113900: inner membrane protein Alx [K03217]
AUMI_10210: preprotein translocase subunit SecE [K03073]
AUMI_14090: preprotein translocase subunit SecG [K03075]
AUMI_111980: preprotein translocase subunit SecY [K03076]
AUMI_15090: preprotein translocase subunit [K03210]
AUMI_11370: preprotein translocase subunit SecA [K03070; EC 7.4.2.8]
AUMI_13260: signal recognition particle protein [K03110]
AUMI_13270: signal recognition particle protein [K03106; EC 3.6.5.4]

Compounds on the reference map, across all species:
Oxygen; Orthophosphate; Sulfate; Succinate semialdehyde; 4-Aminobutanoate; L-Noradrenaline; L-Adrenaline; L-Fucose; N-Butyryl-L-homoserine lactone; N-(3-Oxooctanoyl)homoserine lactone; N-Heptanoylhomoserine lactone; N-(3-Hydroxy-7-cis-tetradecenoyl)homoserine lactone; 2-Heptyl-3-hydroxy-quinolone; AI-2; 3',5'-Cyclic diGMP; CAI-1; N-Acyl-L-homoserine lactone; cis-11-Methyl-2-dodecenoic acid; 2-Heptyl-4(1H)-quinolone; N-(4-Coumaroyl)-L-homoserine lactone; (4S)-4-Hydroxy-5-phosphooxypentane-2,3-dione; N-(3-Hydroxybutanoyl)-L-homoserine lactone; N-Hexanoyl-L-homoserine lactone; N-(3-Oxohexanoyl)-L-homoserine lactone; N-Octanoyl-L-homoserine lactone; N-3-Hydroxyoctanoyl-L-homoserine lactone; N-3-Oxo-dodecanoyl-L-homoserine lactone; cis-2-Dodecenoic acid; AIP-1; CSP; CSP; Blp; SHP2; SHP3; cCF10; iCF10; cAD1; iAD1; ComX pheromone; PhrA pentapeptide; PhrC pentapeptide; PhrE pentapeptide; PhrF pentapeptide; PhrG pentapeptide; PhrH pentapeptide; PhrK pentapeptide; NprX peptide; PapR peptide; AIP-2; AIP-3; AIP-4; AgrD peptide; AgrD1 peptide; GBAP; R-THMF
